Methylglyoxal degradation in Neisseria weaveri

Class: Secondary metabolite metabolism. Proteins placed by automatic annotation (unreviewed entries).

Sub-pathway: (R)-lactate from methylglyoxal
Step 1 of 2: lactoylglutathione lyase (EC 4.4.1.5). Genes: gloA (NCTC12742_01911, A0A3S4ZAK7)
  (R)-S-lactoylglutathione = methylglyoxal + glutathione [RHEA:19069]
Step 2 of 2: hydroxyacylglutathione hydrolase (EC 3.1.2.6). Genes: golB (NCTC12742_00175, A0A3S5F9G6)
  an S-(2-hydroxyacyl)glutathione + H2O = a 2-hydroxy carboxylate + glutathione + H(+) [RHEA:21864]
